Organism: Fontibacillus panacisegetis. Proteins placed by automatic annotation (unreviewed entries).

Sub-pathway: D-glyceraldehyde 3-phosphate and glycerone phosphate from D-tagatose 6-phosphate
Step 1 of 2: tagatose-6-phosphate kinase (EC 2.7.1.144). Genes: SAMN04488542_117106 (A0A1G7P3Z1), FHR92_002671 (A0A7W3SUG5)
  D-tagatofuranose 6-phosphate + ATP = D-tagatofuranose 1,6-bisphosphate + ADP + H(+) [RHEA:12420]

Pathway: D-tagatose 6-phosphate degradation (carbohydrate metabolism) in Fontibacillus panacisegetis.
